Pathway: Aminoacyl-tRNA biosynthesis - Comamonas piscis
KEGG pathway cpis00970
Organism: Comamonas piscis (Prokaryotes > Bacteria > Betaproteobacteria > Comamonas)
Derived from the reference map by orthology, which does not show that the pathway is active here.
Only part of this genome's gene assignments is listed here.
Class: Genetic Information Processing > Translation

## Reactions
- L-Asparaginyl-tRNA(Asn) => L-Aspartyl-tRNA(Asn). L-Asparaginyl-tRNA(Asn) + L-Glutamate + Orthophosphate + ADP <=> L-Aspartyl-tRNA(Asn) + L-Glutamine + ATP + H2O (R04212, EC 6.3.5.6). Catalysed by aspartyl-tRNA(Asn)/glutamyl-tRNA(Gln) amidotransferase subunit B: gatB (HS961_00895); aspartyl-tRNA(Asn)/glutamyl-tRNA(Gln) amidotransferase subunit C: gatC (HS961_00885).
- Glutaminyl-tRNA => L-Glutamyl-tRNA(Gln). Glutaminyl-tRNA + L-Glutamate + Orthophosphate + ADP <=> L-Glutamyl-tRNA(Gln) + L-Glutamine + ATP + H2O (R03905, EC 6.3.5.7). Catalysed by aspartyl-tRNA(Asn)/glutamyl-tRNA(Gln) amidotransferase subunit B: gatB; aspartyl-tRNA(Asn)/glutamyl-tRNA(Gln) amidotransferase subunit C: gatC.
- Glycine => Glycyl-tRNA(Gly). ATP + Glycine + tRNA(Gly) <=> AMP + Diphosphate + Glycyl-tRNA(Gly) (R03654, EC 6.1.1.14). Catalysed by glycyl-tRNA synthetase alpha chain: glyQ (HS961_05320).
- L-Histidine => L-Histidyl-tRNA(His). ATP + L-Histidine + tRNA(His) <=> AMP + Diphosphate + L-Histidyl-tRNA(His) (R03655, EC 6.1.1.21). Catalysed by histidyl-tRNA synthetase: hisS (HS961_11600).
- L-Isoleucine => L-Isoleucyl-tRNA(Ile). ATP + L-Isoleucine + tRNA(Ile) <=> AMP + Diphosphate + L-Isoleucyl-tRNA(Ile) (R03656, EC 6.1.1.5). Catalysed by isoleucyl-tRNA synthetase: ileS (HS961_20275).
- L-Lysine => L-Lysyl-tRNA. ATP + L-Lysine + tRNA(Lys) <=> AMP + Diphosphate + L-Lysyl-tRNA (R03658, EC 6.1.1.6). Catalysed by lysyl-tRNA synthetase, class II: lysS (HS961_07750).
- L-Phenylalanine => L-Phenylalanyl-tRNA(Phe). ATP + L-Phenylalanine + tRNA(Phe) <=> AMP + Diphosphate + L-Phenylalanyl-tRNA(Phe) (R03660, EC 6.1.1.20). Catalysed by phenylalanyl-tRNA synthetase alpha chain: pheS (HS961_18550).
- L-Serine => L-Seryl-tRNA(Ser). ATP + L-Serine + tRNA(Ser) <=> AMP + Diphosphate + L-Seryl-tRNA(Ser) (R03662, EC 6.1.1.11). Catalysed by seryl-tRNA synthetase: serS (HS961_07620).
- L-Threonine => L-Threonyl-tRNA(Thr). ATP + L-Threonine + tRNA(Thr) <=> AMP + Diphosphate + L-Threonyl-tRNA(Thr) (R03663, EC 6.1.1.3). Catalysed by threonyl-tRNA synthetase: thrS (HS961_18570).
- L-Aspartate => L-Aspartyl-tRNA(Asp). tRNA(Asp) + L-Aspartate + ATP <=> L-Aspartyl-tRNA(Asp) + Diphosphate + AMP (R05577, EC 6.1.1.12). Catalysed by aspartyl-tRNA synthetase: aspS (HS961_21020).
- L-Serine => L-Seryl-tRNA(Sec). ATP + L-Serine + tRNA(Sec) <=> AMP + Diphosphate + L-Seryl-tRNA(Sec) (R08218, EC 6.1.1.11). Catalysed by seryl-tRNA synthetase: serS.
